Clusters of the STRING functional association network
Organism: Batrachochytrium dendrobatidis JAM81
Each line gives the genes, then the name.

F4P4J0_BATDJ, F4P7I3_BATDJ, F4P7I4_BATDJ, F4P9T8_BATDJ, F4PBK9_BATDJ -> Proton-transporting ATP synthase complex, catalytic core F(1)
PIM1, F4NRP9_BATDJ, F4NSA2_BATDJ, F4NSL2_BATDJ, F4NTD9_BATDJ, F4NTN6_BATDJ, F4NWV8_BATDJ, F4NXF2_BATDJ, F4NXS4_BATDJ, F4NXV3_BATDJ, F4NXV5_BATDJ, F4NY08_BATDJ, F4NY17_BATDJ, F4NYF4_BATDJ, F4P025_BATDJ, F4P0B2_BATDJ, F4P1R1_BATDJ, F4P215_BATDJ, F4P2Q6_BATDJ, F4P3W8_BATDJ, F4P481_BATDJ, F4P580_BATDJ, F4P5Z5_BATDJ, F4P745_BATDJ, F4P7Z6_BATDJ, F4P833_BATDJ, F4P875_BATDJ, F4P9D2_BATDJ, F4PAI5_BATDJ, F4PAI6_BATDJ, F4PAL1_BATDJ, F4PB37_BATDJ, F4PBJ6_BATDJ, F4PCM2_BATDJ, F4PCM4_BATDJ, F4PD11_BATDJ, F4PDH9_BATDJ, F4PDJ6_BATDJ, F4PDJ7_BATDJ, F4PDT3_BATDJ, F4PF81_BATDJ, F4PFX5_BATDJ -> Mitochondrial protein import, and Mitochondrial calcium ion transport
F4NRP9_BATDJ, F4NSA2_BATDJ, F4NSL2_BATDJ, F4NTD9_BATDJ, F4NWV8_BATDJ, F4NXS4_BATDJ, F4NXV3_BATDJ, F4NY17_BATDJ, F4P025_BATDJ, F4P215_BATDJ, F4P2Q6_BATDJ, F4P481_BATDJ, F4P580_BATDJ, F4P5Z5_BATDJ, F4P745_BATDJ, F4P7Z6_BATDJ, F4PB37_BATDJ, F4PCM2_BATDJ, F4PCM4_BATDJ, F4PD11_BATDJ, F4PDH9_BATDJ, F4PF81_BATDJ -> Mitochondrial protein import
F4NRP9_BATDJ, F4NSA2_BATDJ, F4NSL2_BATDJ, F4NTD9_BATDJ, F4NWV8_BATDJ, F4NXV3_BATDJ, F4P025_BATDJ, F4P215_BATDJ, F4P2Q6_BATDJ, F4P481_BATDJ, F4P5Z5_BATDJ, F4P745_BATDJ, F4P7Z6_BATDJ, F4PB37_BATDJ, F4PCM2_BATDJ, F4PCM4_BATDJ, F4PD11_BATDJ -> TIM23 mitochondrial import inner membrane translocase complex, and Tim10-like
F4NRP9_BATDJ, F4NTD9_BATDJ, F4NWV8_BATDJ, F4P2Q6_BATDJ, F4P5Z5_BATDJ, F4PB37_BATDJ -> TIM23 mitochondrial import inner membrane translocase complex
F4NSA2_BATDJ, F4NSL2_BATDJ, F4NXV3_BATDJ, F4P025_BATDJ, F4PCM2_BATDJ, F4PCM4_BATDJ, F4PD11_BATDJ -> Tim10-like, and TIM22 mitochondrial import inner membrane insertion complex
F4NXS4_BATDJ, F4NY17_BATDJ, F4P580_BATDJ, F4PDH9_BATDJ, F4PF81_BATDJ -> Erv1 / Alr family, and Cysteine alpha-hairpin motif superfamily
PIM1, F4NTN6_BATDJ, F4NXV5_BATDJ, F4NY08_BATDJ, F4NYF4_BATDJ, F4P0B2_BATDJ, F4P1R1_BATDJ, F4P3W8_BATDJ, F4P875_BATDJ, F4P9D2_BATDJ, F4PAI5_BATDJ, F4PAI6_BATDJ, F4PAL1_BATDJ, F4PBJ6_BATDJ, F4PDJ6_BATDJ, F4PDJ7_BATDJ, F4PDT3_BATDJ, F4PFX5_BATDJ -> Mitochondrial calcium ion transport, and ATP-dependent peptidase activity
F4NTN6_BATDJ, F4NY08_BATDJ, F4NYF4_BATDJ, F4P0B2_BATDJ, F4P1R1_BATDJ, F4P3W8_BATDJ, F4P875_BATDJ, F4PAI5_BATDJ, F4PAI6_BATDJ, F4PBJ6_BATDJ, F4PDT3_BATDJ -> Mitochondrial calcium ion transport
F4NTN6_BATDJ, F4NY08_BATDJ, F4P0B2_BATDJ, F4P1R1_BATDJ, F4P3W8_BATDJ, F4PAI6_BATDJ -> Mitochondrial calcium ion transport
PIM1, F4NXV5_BATDJ, F4PAL1_BATDJ, F4PDJ6_BATDJ, F4PDJ7_BATDJ -> ATP-dependent peptidase activity, and Protein refolding
F4NRD6_BATDJ, MDM12, F4NUK5_BATDJ, F4NVK5_BATDJ, F4NWV6_BATDJ, F4NWW2_BATDJ, F4NX40_BATDJ, F4NY34_BATDJ, F4NZ57_BATDJ, MMM1, F4NZN9_BATDJ, F4P111_BATDJ, MDM10, F4P399_BATDJ, F4P437_BATDJ, F4P5P0_BATDJ, F4P5Q3_BATDJ, F4P840_BATDJ, F4P9G0_BATDJ, F4PAM8_BATDJ, F4PCR9_BATDJ, F4PEJ9_BATDJ -> Outer mitochondrial membrane protein complex, and Cristae formation
F4NRD6_BATDJ, MDM12, F4NWW2_BATDJ, F4NX40_BATDJ, F4NY34_BATDJ, F4NZ57_BATDJ, MMM1, F4NZN9_BATDJ, F4P111_BATDJ, MDM10, F4P5Q3_BATDJ, F4P840_BATDJ, F4P9G0_BATDJ, F4PAM8_BATDJ -> Outer mitochondrial membrane protein complex, and Pore complex
F4NY34_BATDJ, F4NZN9_BATDJ, F4P111_BATDJ, F4P840_BATDJ, F4P9G0_BATDJ -> Pore complex, and Mitochondrion targeting sequence binding
F4NRD6_BATDJ, MDM12, F4NX40_BATDJ, MMM1, MDM10, F4P5Q3_BATDJ -> ERMES complex
F4NUK5_BATDJ, F4NVK5_BATDJ, F4NWV6_BATDJ, F4P437_BATDJ, F4P5P0_BATDJ -> Cristae formation
F4NRW0_BATDJ, F4NXT5_BATDJ, F4P1I6_BATDJ, F4P272_BATDJ, F4P3U2_BATDJ, F4P4Q2_BATDJ, F4P6A1_BATDJ, F4P789_BATDJ, F4P8G0_BATDJ, F4P8T9_BATDJ -> Protein-heme linkage, and Protein FAM210A/B-like
F4NRW0_BATDJ, F4NXT5_BATDJ, F4P4Q2_BATDJ, F4P789_BATDJ, F4P8G0_BATDJ -> Protein-heme linkage, and Ferrochelatase
F4NSD6_BATDJ, F4NTC3_BATDJ, F4NTK1_BATDJ, F4NV32_BATDJ, F4NYS0_BATDJ, F4NZQ7_BATDJ, F4P132_BATDJ, F4P1N0_BATDJ, F4P2L0_BATDJ, F4P3E1_BATDJ, F4P4Y3_BATDJ, F4P873_BATDJ, F4P886_BATDJ, F4P939_BATDJ, F4PB80_BATDJ, F4PCQ4_BATDJ, F4PF56_BATDJ, F4PFH7_BATDJ, F4PFH8_BATDJ, F4PFH9_BATDJ, F4PFI0_BATDJ, F4PFN5_BATDJ, F4PFR8_BATDJ, F4PFS4_BATDJ, F4PFS5_BATDJ, F4PFS6_BATDJ, F4PFX0_BATDJ, F4PG00_BATDJ -> Sphingolipid metabolism, and Gfo/Idh/MocA-like oxidoreductase, N-terminal
F4NSD6_BATDJ, F4NTC3_BATDJ, F4NTK1_BATDJ, F4NV32_BATDJ, F4NYS0_BATDJ, F4NZQ7_BATDJ, F4P132_BATDJ, F4P1N0_BATDJ, F4P2L0_BATDJ, F4P3E1_BATDJ, F4P4Y3_BATDJ, F4P873_BATDJ, F4P886_BATDJ, F4P939_BATDJ, F4PB80_BATDJ, F4PCQ4_BATDJ, F4PF56_BATDJ, F4PFH9_BATDJ, F4PFN5_BATDJ, F4PFR8_BATDJ, F4PFX0_BATDJ, F4PG00_BATDJ -> Sphingolipid metabolism, and Gfo/Idh/MocA-like oxidoreductase, N-terminal
F4NSD6_BATDJ, F4P1N0_BATDJ, F4P4Y3_BATDJ, F4P873_BATDJ, F4P886_BATDJ, F4PF56_BATDJ, F4PFH9_BATDJ, F4PFN5_BATDJ, F4PFR8_BATDJ, F4PFX0_BATDJ, F4PG00_BATDJ -> Gfo/Idh/MocA-like oxidoreductase, N-terminal, and Protein of unknown function DUF1748, fungi
F4NSD6_BATDJ, F4PF56_BATDJ, F4PFH9_BATDJ, F4PFR8_BATDJ, F4PG00_BATDJ -> Gfo/Idh/MocA-like oxidoreductase, C-terminal, and Major facilitator superfamily domain
F4NRM3_BATDJ, F4NS33_BATDJ, F4NUW3_BATDJ, F4NV34_BATDJ, F4NWX7_BATDJ, F4NYG0_BATDJ, F4P1R0_BATDJ, F4PDI5_BATDJ, F4PEF9_BATDJ, F4PEW7_BATDJ -> Mixed, incl. Deactivation of the beta-catenin transactivating complex, and Transcription factor GATA
F4NTC3_BATDJ, F4NTK1_BATDJ, F4NV32_BATDJ, F4NYS0_BATDJ, F4NZQ7_BATDJ, F4P2L0_BATDJ, F4P3E1_BATDJ, F4P939_BATDJ, F4PB80_BATDJ, F4PCQ4_BATDJ -> Ceramide metabolic process, and Endopolyphosphatase activity
F4NUW3_BATDJ, F4NWX7_BATDJ, F4NYG0_BATDJ, F4PEF9_BATDJ, F4PEW7_BATDJ -> Mixed, incl. DNA binding HTH domain, AraC-type, and High mobility group
F4NTC3_BATDJ, F4NV32_BATDJ, F4P2L0_BATDJ, F4P3E1_BATDJ, F4PCQ4_BATDJ -> Ceramide biosynthetic process, and Oxidoreductase activity, acting on paired donors, with oxidation of a pair of donors resulting in the reduction of molecular oxygen to two molecules of water
F4NUB7_BATDJ, F4NWB5_BATDJ, F4NYD9_BATDJ, F4P0G2_BATDJ, F4P0N5_BATDJ, F4P1Z7_BATDJ, F4P3U7_BATDJ, F4P7J3_BATDJ, F4P7Z7_BATDJ, F4P867_BATDJ, F4P8H1_BATDJ, F4PA38_BATDJ, F4PA80_BATDJ, F4PAK6_BATDJ, F4PG38_BATDJ -> HotDog domain superfamily, and Malonyl-CoA decarboxylase
F4NYD9_BATDJ, F4P0N5_BATDJ, F4P7Z7_BATDJ, F4P867_BATDJ, F4P8H1_BATDJ -> HotDog domain superfamily, and Palmitoyl hydrolase activity
F4NWB5_BATDJ, F4P0G2_BATDJ, F4P7J3_BATDJ, F4PAK6_BATDJ, F4PG38_BATDJ -> Malonyl-CoA decarboxylase, and Organic heteropentacyclic compound metabolic process
F4NRA5_BATDJ, F4NRU1_BATDJ, F4NSF7_BATDJ, F4NT48_BATDJ, F4NTC6_BATDJ, F4NUM0_BATDJ, F4NUQ9_BATDJ, F4NVW5_BATDJ, F4NXK0_BATDJ, F4NXQ8_BATDJ, F4NYH0_BATDJ, F4NYV9_BATDJ, F4NZ07_BATDJ, F4NZ15_BATDJ, F4NZ51_BATDJ, F4NZD6_BATDJ, F4P0C5_BATDJ, F4P224_BATDJ, F4P2M7_BATDJ, F4P2Z2_BATDJ, F4P3Y2_BATDJ, F4P3Y9_BATDJ, F4P4M5_BATDJ, F4P4W7_BATDJ, F4P5T6_BATDJ, F4P5X3_BATDJ, F4P630_BATDJ, F4P689_BATDJ, F4P6E4_BATDJ, F4P7N0_BATDJ, F4P830_BATDJ, F4P943_BATDJ, F4P9D1_BATDJ, F4PAL4_BATDJ, F4PAQ3_BATDJ, F4PBL6_BATDJ, F4PCF5_BATDJ, F4PCI4_BATDJ, NCS2, F4PDT1_BATDJ, F4PE96_BATDJ, F4PEM3_BATDJ, F4PFA4_BATDJ, F4PFA7_BATDJ, F4PFK4_BATDJ, F4PFK6_BATDJ, F4PFK7_BATDJ, F4PFL8_BATDJ, F4PFR0_BATDJ -> Mixed, incl. Nucleotide-sugar metabolic process, and Glycogen metabolism
F4NRU1_BATDJ, F4NSF7_BATDJ, F4NT48_BATDJ, F4NTC6_BATDJ, F4NUQ9_BATDJ, F4NVW5_BATDJ, F4NXK0_BATDJ, F4NXQ8_BATDJ, F4NYH0_BATDJ, F4NYV9_BATDJ, F4NZ07_BATDJ, F4NZ51_BATDJ, F4P224_BATDJ, F4P2M7_BATDJ, F4P2Z2_BATDJ, F4P3Y2_BATDJ, F4P3Y9_BATDJ, F4P4M5_BATDJ, F4P4W7_BATDJ, F4P630_BATDJ, F4P689_BATDJ, F4P830_BATDJ, F4P943_BATDJ, F4P9D1_BATDJ, F4PAL4_BATDJ, F4PAQ3_BATDJ, F4PBL6_BATDJ, F4PCF5_BATDJ, F4PCI4_BATDJ, NCS2, F4PDT1_BATDJ, F4PE96_BATDJ, F4PEM3_BATDJ, F4PFA4_BATDJ, F4PFA7_BATDJ, F4PFK4_BATDJ, F4PFK6_BATDJ, F4PFK7_BATDJ, F4PFL8_BATDJ, F4PFR0_BATDJ -> Mixed, incl. Nucleotide-sugar metabolic process, and Glycogen metabolism
F4NSF7_BATDJ, F4NT48_BATDJ, F4NVW5_BATDJ, F4NXQ8_BATDJ, F4NZ51_BATDJ, F4P224_BATDJ, F4P2M7_BATDJ, F4P3Y2_BATDJ, F4P3Y9_BATDJ, F4P630_BATDJ, F4PAL4_BATDJ, F4PCF5_BATDJ, F4PCI4_BATDJ, F4PDT1_BATDJ, F4PEM3_BATDJ, F4PFA4_BATDJ, F4PFA7_BATDJ, F4PFK6_BATDJ, F4PFK7_BATDJ, F4PFL8_BATDJ, F4PFR0_BATDJ -> Nucleotide-sugar metabolic process, and Galactose metabolic process
F4NT48_BATDJ, F4NVW5_BATDJ, F4NXQ8_BATDJ, F4P3Y2_BATDJ, F4P630_BATDJ, F4PAL4_BATDJ, F4PCI4_BATDJ, F4PDT1_BATDJ, F4PFA4_BATDJ, F4PFL8_BATDJ -> Galactose metabolic process, and Nucleotide-sugar biosynthetic process
F4NT48_BATDJ, F4NVW5_BATDJ, F4PAL4_BATDJ, F4PDT1_BATDJ, F4PFA4_BATDJ -> Nucleotide-sugar biosynthetic process
F4P224_BATDJ, F4P2M7_BATDJ, F4P3Y9_BATDJ, F4PEM3_BATDJ, F4PFA7_BATDJ -> Hexapeptide repeat, and Polysaccharide biosynthesis protein, CapD-like domain
F4NRU1_BATDJ, F4NTC6_BATDJ, F4NUQ9_BATDJ, F4NXK0_BATDJ, F4NYH0_BATDJ, F4NYV9_BATDJ, F4NZ07_BATDJ, F4P4M5_BATDJ, F4P4W7_BATDJ, F4P689_BATDJ, F4P830_BATDJ, F4P943_BATDJ, F4P9D1_BATDJ, F4PAQ3_BATDJ, F4PBL6_BATDJ, F4PE96_BATDJ -> Glycogen metabolism, and Trehalose metabolic process
F4NTC6_BATDJ, F4NYH0_BATDJ, F4NZ07_BATDJ, F4P4W7_BATDJ, F4P830_BATDJ, F4PAQ3_BATDJ, F4PBL6_BATDJ -> Glycogen metabolism
F4NRU1_BATDJ, F4NYV9_BATDJ, F4P4M5_BATDJ, F4P689_BATDJ, F4PE96_BATDJ -> Polysaccharide binding, and GDP-Man:Man1GlcNAc2-PP-Dol alpha-1,3-mannosyltransferase activity
F4NZ15_BATDJ, F4NZD6_BATDJ, F4P5T6_BATDJ, F4P5X3_BATDJ, F4P6E4_BATDJ -> Synthesis of UDP-N-acetyl-glucosamine
F4NS53_BATDJ, F4NS65_BATDJ, F4NSV7_BATDJ, F4NSV9_BATDJ, F4NSY4_BATDJ, F4NUA7_BATDJ, F4NUL0_BATDJ, F4NW93_BATDJ, F4NX85_BATDJ, F4NZQ4_BATDJ, F4NZZ8_BATDJ, F4P0D3_BATDJ, F4P164_BATDJ, F4P213_BATDJ, F4P2J7_BATDJ, F4P2J9_BATDJ, F4P8Q6_BATDJ, F4P8T5_BATDJ, F4P9F2_BATDJ, F4PB14_BATDJ, F4PCN3_BATDJ, F4PDL0_BATDJ, F4PE32_BATDJ, F4PEJ6_BATDJ -> GPI anchor metabolic process
